A KEGG organism pathway
Organism: Halichoeres trimaculatus (threespot wrasse) (Eukaryotes > Animals > Fishes > other Teleostei)
Genes are placed on KEGG's reference pathway by orthology. The organism may not use every step.
Only part of this genome's gene assignments is listed here.

[Reaction sequence 1 (genes listed for only part of it)]
(1) L-Histidine => Urocanate. L-Histidine <=> Urocanate + Ammonia (R01168, EC 4.3.1.3). Catalysed by histidine ammonia-lyase: hal (141796870).
(2) Urocanate => 4-Imidazolone-5-propanoate. 4-Imidazolone-5-propanoate <=> Urocanate + H2O (R02914, EC 4.2.1.49). Catalysed by urocanate hydratase: uroc1 (141794664).
(3) 4-Imidazolone-5-propanoate => N-Formimino-L-glutamate. 4-Imidazolone-5-propanoate + H2O <=> N-Formimino-L-glutamate (R02288, EC 3.5.2.7). Catalysed by imidazolonepropionase: amdhd1 (141810806).
(4) N-Formimino-L-glutamate => N-Formyl-L-glutamate. Reaction R02286.
(5) N-Formyl-L-glutamate => L-Glutamate. Reaction R00525.
- Alternative to steps 4-5: N-Formimino-L-glutamate <=> L-Glutamate. 5-Formiminotetrahydrofolate + L-Glutamate <=> Tetrahydrofolate + N-Formimino-L-glutamate (R02287, EC 2.1.2.5). Catalysed by glutamate formiminotransferase / formiminotetrahydrofolate cyclodeaminase: ftcd (141785853).

[Further reactions]
- Imidazole-4-acetaldehyde => Imidazole-4-acetate. Imidazole-4-acetaldehyde + NAD+ + H2O <=> Imidazole-4-acetate + NADH + H+ (R04065, EC 1.2.1.3). Catalysed by aldehyde dehydrogenase family 9 member A1: 141788973, aldh9a1b (141804352); aldehyde dehydrogenase family 7 member A1: aldh7a1 (141788885).
- N-Formyl-L-aspartate => L-Aspartate. N-Formyl-L-aspartate + H2O <=> Formate + L-Aspartate (R00526, EC 3.5.1.15). Catalysed by aspartoacylase: aspa (141791321).
- Carnosine => L-Histidine. Carnosine + H2O <=> beta-Alanine + L-Histidine (R01166, EC 3.4.13.18). Catalysed by cytosolic nonspecific dipeptidase: cndp2 (141802502).
- L-Histidine => Histamine. L-Histidine <=> Histamine + CO2 (R01167, EC 4.1.1.22). Catalysed by histidine decarboxylase: hdc (141788112).
- Histamine => Imidazole-4-acetaldehyde. Histamine + Oxygen + H2O <=> Imidazole-4-acetaldehyde + Ammonia + Hydrogen peroxide (R02150, EC 1.4.3.22). Catalysed by diamine oxidase: aoc1 (141807708).
- Histamine => N-Methylhistamine. S-Adenosyl-L-methionine + Histamine <=> S-Adenosyl-L-homocysteine + N-Methylhistamine (R02155, EC 2.1.1.8). Catalysed by histamine N-methyltransferase: 141808303.
- N-Methylhistamine => Methylimidazole acetaldehyde. N-Methylhistamine + H2O + Oxygen <=> Methylimidazole acetaldehyde + Ammonia + Hydrogen peroxide (R04674, EC 1.4.3.22, 1.4.3.4). Catalysed by monoamine oxidase: 141805612, maoa (141808564); diamine oxidase: aoc1.
- Methylimidazole acetaldehyde => Methylimidazoleacetic acid. Methylimidazole acetaldehyde + NAD+ + H2O <=> Methylimidazoleacetic acid + NADH + H+ (R04996, EC 1.2.1.5). Catalysed by aldehyde dehydrogenase (NAD(P)+): aldh3b4 (141791145), aldh3b1 (141809480).
- Carnosine => beta-Alanyl-N(pi)-methyl-L-histidine. S-Adenosyl-L-methionine + Carnosine <=> S-Adenosyl-L-homocysteine + beta-Alanyl-N(pi)-methyl-L-histidine (R02144, EC 2.1.1.22). Catalysed by carnosine N-methyltransferase: carnmt1 (141789870).

This pathway is Histidine metabolism - Halichoeres trimaculatus (threespot wrasse).
KEGG pathway htc00340
Class: Metabolism > Amino acid metabolism

[Modules complete in this genome]
- Histidine degradation, histidine => N-formiminoglutamate => glutamate (M00045)
